Organism: Chondromyces apiculatus DSM 436. Proteins placed by automatic annotation (unreviewed entries).

Sub-pathway: (S)-tetrahydrodipicolinate from L-aspartate
Step 1 of 4: aspartate kinase (EC 2.7.2.4). Genes: CAP_8475 (A0A017SWS6), CAP_5516 (A0A017T3J0), CAP_3007 (A0A017T9U9)
  L-aspartate + ATP = 4-phospho-L-aspartate + ADP [RHEA:23776]
Step 2 of 4: aspartate-semialdehyde dehydrogenase (EC 1.2.1.11). Genes: asd (CAP_3187, A0A017T9G5)
  L-aspartate 4-semialdehyde + phosphate + NADP(+) = 4-phospho-L-aspartate + NADPH + H(+) [RHEA:24284]
Step 3 of 4: 4-hydroxy-tetrahydrodipicolinate synthase (EC 4.3.3.7). Genes: dapA (CAP_4875, A0A017T5Z1)
  L-aspartate 4-semialdehyde + pyruvate = (2S,4S)-4-hydroxy-2,3,4,5-tetrahydrodipicolinate + H2O + H(+) [RHEA:34171]
Step 4 of 4: 4-hydroxy-tetrahydrodipicolinate reductase (EC 1.17.1.8). Genes: dapB (CAP_4874, A0A017T5C7)
  (S)-2,3,4,5-tetrahydrodipicolinate + NAD(+) + H2O = (2S,4S)-4-hydroxy-2,3,4,5-tetrahydrodipicolinate + NADH + H(+) [RHEA:35323]
  (S)-2,3,4,5-tetrahydrodipicolinate + NADP(+) + H2O = (2S,4S)-4-hydroxy-2,3,4,5-tetrahydrodipicolinate + NADPH + H(+) [RHEA:35331]

Sub-pathway: DL-2,6-diaminopimelate from LL-2,6-diaminopimelate
Step 1 of 1: diaminopimelate epimerase (EC 5.1.1.7). Genes: dapF (CAP_5387, A0A017T4X5)
  (2S,6S)-2,6-diaminopimelate = meso-2,6-diaminopimelate [RHEA:15393]

Sub-pathway: L-lysine from DL-2,6-diaminopimelate
Step 1 of 1: diaminopimelate decarboxylase (EC 4.1.1.20). Genes: lysA (CAP_4326, A0A017T775)
  meso-2,6-diaminopimelate + H(+) = L-lysine + CO2 [RHEA:15101]

Pathway: L-lysine biosynthesis via DAP pathway (amino-acid biosynthesis) in Chondromyces apiculatus DSM 436.
